Pathway: Cyanoamino acid metabolism - Actinoalloteichus sp. GBA129-24
KEGG pathway acti00460
Organism: Actinoalloteichus sp. GBA129-24 (Prokaryotes > Bacteria > Actinomycetota > Actinoalloteichus)
Genes are placed on KEGG's reference pathway by orthology. The organism may not use every step.
Class: Metabolism > Metabolism of other amino acids

Reactions:
3-Cyano-L-alanine => gamma-Glutamyl-beta-cyanoalanine. 3-Cyano-L-alanine + L-Glutamate <=> gamma-Glutamyl-beta-cyanoalanine + H2O (R03970, EC 2.3.2.2). Catalysed by gamma-glutamyltranspeptidase / glutathione hydrolase: UA75_20645, UA75_24735.
3-Aminopropiononitrile => gamma-Glutamyl-beta-aminopropiononitrile. 3-Aminopropiononitrile + L-Glutamate <=> gamma-Glutamyl-beta-aminopropiononitrile + H2O (R03971, EC 2.3.2.2). Catalysed by gamma-glutamyltranspeptidase / glutathione hydrolase: UA75_20645, UA75_24735.
Dhurrin => (S)-4-Hydroxymandelonitrile. Dhurrin + H2O <=> (S)-4-Hydroxymandelonitrile + beta-D-Glucose (R10035, EC 3.2.1.21). Catalysed by beta-glucosidase: UA75_07315; beta-glucosidase: UA75_06755, UA75_11895, UA75_21550, UA75_24100.
Glycine <=> L-Serine. 5,10-Methylenetetrahydrofolate + Glycine + H2O <=> Tetrahydrofolate + L-Serine (R00945, EC 2.1.2.1). Catalysed by glycine hydroxymethyltransferase: UA75_07015.
Prunasin => Mandelonitrile. Prunasin + H2O <=> Mandelonitrile + D-Glucose (R02558, EC 3.2.1.21). Catalysed by beta-glucosidase: UA75_07315; beta-glucosidase: UA75_06755, UA75_11895, UA75_21550, UA75_24100.
Amygdalin => Prunasin. Prunasin + D-Glucose <=> Amygdalin + H2O (R02985, EC 3.2.1.21). Catalysed by beta-glucosidase: UA75_07315; beta-glucosidase: UA75_06755, UA75_11895, UA75_21550, UA75_24100.
Lotaustralin => (2R)-2-Hydroxy-2-methylbutanenitrile. Lotaustralin + H2O <=> (2R)-2-Hydroxy-2-methylbutanenitrile + beta-D-Glucose (R10039, EC 3.2.1.21). Catalysed by beta-glucosidase: UA75_07315; beta-glucosidase: UA75_06755, UA75_11895, UA75_21550, UA75_24100.
Linamarin => Acetone cyanohydrin. Linamarin + H2O <=> Acetone cyanohydrin + beta-D-Glucose (R10040, EC 3.2.1.21). Catalysed by beta-glucosidase: UA75_07315; beta-glucosidase: UA75_06755, UA75_11895, UA75_21550, UA75_24100.
